Pathway: Folate transport and metabolism - Corynebacterium coyleae
KEGG pathway ccoy04981
Organism: Corynebacterium coyleae (Prokaryotes > Bacteria > Actinomycetota > Corynebacterium)
Projected from a reference pathway through KEGG orthologs, so not all of it need apply to this organism.
Class: Organismal Systems > Digestive system

## Genes
  folA (CCOY_03900): Dihydrofolate reductase [K00287; EC 1.5.1.3]
  thyA (CCOY_03905): Thymidylate synthase [K00560; EC 2.1.1.45]
  glyA1 (CCOY_04540): Serine hydroxymethyltransferase 1 [K00600; EC 2.1.2.1]
  CCOY_04100: 5-formyltetrahydrofolate cyclo-ligase [K01934; EC 6.3.3.2]
